Organism: Lactuca sativa
Source: MapMan bin assignment (PLAZA 5.0)

Component LHCb1/2/3 (15):
Lsat_1_v5_gn_5_6741, Lsat_1_v5_gn_2_102941, Lsat_1_v5_gn_4_28860, Lsat_1_v5_gn_5_144940, Lsat_1_v5_gn_4_28880, Lsat_1_v5_gn_9_104780, Lsat_1_v5_gn_9_104700, Lsat_1_v5_gn_4_28820, Lsat_1_v5_gn_1_95341, Lsat_1_v5_gn_9_104661, Lsat_1_v5_gn_7_34481, Lsat_1_v5_gn_4_28800, Lsat_1_v5_gn_5_144981, Lsat_1_v5_gn_9_104740, Lsat_1_v5_gn_7_106541

Component LHCb4 (2):
Lsat_1_v5_gn_5_153061, Lsat_1_v5_gn_9_34120

Component LHCb5 (2):
Lsat_1_v5_gn_4_131820, Lsat_1_v5_gn_9_69440

Component LHCb6 (2):
Lsat_1_v5_gn_5_107040, Lsat_1_v5_gn_9_117441

Component LHCq (1):
Lsat_1_v5_gn_2_3220

MapMan bin: Photosynthesis > photophosphorylation > photosystem II > LHC-II complex
Identifier: 1.1.1.1
Parent bin: Photosynthesis > photophosphorylation > photosystem II
Child terms with annotated genes: Photosynthesis > photophosphorylation > photosystem II > LHC-II complex > component LHCb1/2/3 (15); Photosynthesis > photophosphorylation > photosystem II > LHC-II complex > component LHCb4 (2); Photosynthesis > photophosphorylation > photosystem II > LHC-II complex > component LHCb5 (2); Photosynthesis > photophosphorylation > photosystem II > LHC-II complex > component LHCb6 (2); Photosynthesis > photophosphorylation > photosystem II > LHC-II complex > component LHCq (1)
